Metabolic network bigg_Recon3D of Homo sapiens (Human): one group of reactions.

- Glycolaldehyde dehydrogenase (GCALDD): NAD(+) + glycolaldehyde + H2O => NADH + 2 H(+) + glycolate [cytoplasm]. Genes: ALDH1A1 or ALDH1A2 or ALDH1A3 or ALDH3A1 or ALDH3A2 or ALDH3B1 or ALDH3B2 or ALDH7A1 or ALDH9A1
- Glycolaldehyde dehydrogenase, mitochondrial (GCALDDm): NAD(+) + glycolaldehyde + H2O => NADH + 2 H(+) + glycolate [mitochondrion]. Genes: ALDH1B1 or ALDH2 or ALDH4A1 or ALDH6A1 or ALDH18A1 or ALDH5A1
- D-Glyceraldehyde dehydrogenase (GLYALDDr): (R)-glycerate + NADH + 2 H(+) <=> NAD(+) + D-glyceraldehyde + H2O [cytoplasm]. Genes: ALDH1B1 or ALDH3A2 or ALDH7A1 or ALDH9A1 or ALDH2
- D-Glyceraldehyde:NAD+ oxidoreductase Glycerolipid metabolism (r0393): NAD(+) + D-glyceraldehyde + H2O => (R)-glycerate + NADH + 2 H(+) [mitochondrion]. Genes: ALDH1B1 or ALDH3A2 or ALDH7A1 or ALDH9A1 or ALDH2
- 3-Methylimidazole acetaldehyde:NAD+ oxidoreductase (MACOXO): NAD(+) + 1-methylimidazole-4-acetaldehyde + H2O => NADH + H(+) + 1-methyl-4-imidazoleacetic acid [cytoplasm]. Genes: ALDH1A3 or ALDH3A1 or ALDH3B1 or ALDH3B2 or MAOB
- Malonate-semialdehyde dehydrogenase (acetylating), mitochondrial (MMTSADm): CoA + NAD(+) + 2-methyl-3-oxopropanoate => NADH + H(+) + (R)-methylmalonyl-CoA [mitochondrion]
- N4 AcetylaminobutanalNAD oxidoreductase (NABTNO): NAD(+) + 4-acetamidobutanal + H2O => NADH + 2 H(+) + 4-acetamidobutanoate [cytoplasm]. Genes: ALDH1A1 or ALDH1A2 or ALDH3A2 or ALDH7A1 or ALDH9A1
- 1 pyrroline 5 carboxylate dehydrogenase mitochondrial (P5CDm): (S)-1-pyrroline-5-carboxylate + NAD(+) + 2 H2O => NADH + H(+) + L-glutamate [mitochondrion]. Genes: ALDH4A1
- L-Glutamate 5-semialdehyde:NAD+ oxidoreductase Arginine and proline metabolism (r0074): L-glutamate 5-semialdehyde + NAD(+) + H2O <=> NADH + 2 H(+) + L-glutamate [mitochondrion]. Genes: ALDH4A1
- Pyridoxal dehydrogenase (PYDXDH): pyridoxal + O2 + H2O => 4-pyridoxate + H(+) + H2O2 [cytoplasm]. Genes: AOX1
- Succinate-semialdehyde:NAD+ oxidoreductase, mitochondria (SSALxm): NADH + 2 H(+) + succinate <=> NAD(+) + succinate semialdehyde + H2O [mitochondrion]. Genes: ALDH5A1
- Succinate-semialdehyde:NADP+ oxidoreductase Glutamate metabolism / Tyrosine metabolism / Butanoate metabolism (r0179): NADP(+) + succinate semialdehyde + H2O => NADPH + 2 H(+) + succinate [mitochondrion]
- 4-trimethylaminobutyraldehyde dehydrogenase (TMABADH): NAD(+) + 4-(trimethylamino)butanal + H2O => NADH + 2 H(+) + 4-(trimethylamino)butanoate [cytoplasm]. Genes: ALDH9A1
- Gentisate aldehyde:NAD+ oxidoreductase Tyrosine metabolism (r0558): NADH + 2 H(+) + 2,5-dihydroxybenzoate <=> NAD(+) + 2,5-dihydroxybenzaldehyde + H2O [cytoplasm]
- (S)-Methylmalonate semialdehyde:NAD+ oxidoreductase Valine, leucine and isoleucine degradation (r0642): NADH + methylmalonate + 2 H(+) <=> NAD(+) + 2-methyl-3-oxopropanoate + H2O [cytoplasm]. Genes: ALDH1B1 or ALDH3A2 or ALDH7A1 or ALDH9A1 or ALDH2
- (S)-Methylmalonate semialdehyde:NAD+ oxidoreductase Valine, leucine and isoleucine degradation (r0643): NADH + methylmalonate + 2 H(+) <=> NAD(+) + 2-methyl-3-oxopropanoate + H2O [mitochondrion]. Genes: ALDH1B1 or ALDH3A2 or ALDH7A1 or ALDH9A1 or ALDH2
- L-1-Pyrroline-3-hydroxy-5-carboxylate:NADP+ oxidoreductase Arginine and proline metabolism (r0686): NADP(+) + (3R,5S)-1-pyrroline-3-hydroxy-5-carboxylate + 2 H2O <=> NADPH + H(+) + (4S)-4-hydroxy-L-glutamate [mitochondrion]. Genes: ALDH4A1
- 3-Methoxy-4-hydroxyphenylacetaldehyde:NADP+ oxidoreductase Tyrosine metabolism (r0755): NADP(+) + (4-hydroxy-3-methoxyphenyl)acetaldehyde + H2O => NADPH + 2 H(+) + homovanillate [mitochondrion]. Genes: ALDH1A3 or ALDH3A1 or ALDH3B1 or ALDH3B2
- D-Glucuronolactone:NAD+ oxidoreductase (GLACO): D-glucurono-3,6-lactone + NAD(+) + 2 H2O => D-glucarate + NADH + 3 H(+) [cytoplasm]. Genes: ALDH1A1 or ALDH1A2 or ALDH1A3 or ALDH3A1 or ALDH3A2 or ALDH3B1 or ALDH3B2 or ALDH9A1
- L 1 pyrroline 3 hydroxy 5 carboxylate dehydrogenase (PHCDm): NAD(+) + (3R,5S)-1-pyrroline-3-hydroxy-5-carboxylate + 2 H2O => NADH + H(+) + (4S)-4-hydroxy-L-glutamate [mitochondrion]. Genes: ALDH4A1
- 2-Oxoadipate:lipoamde 2-oxidoreductase(decarboxylating and acceptor-succinylating) Lysine degradation (r0451): (R)-lipoamide + 2 H(+) + 2-oxoadipate => CO2 + S(8)-glutaryldihydrolipoamide [mitochondrion]. Genes: OGDH
- Pyruvate:[dihydrolipoyllysine-residue acetyltransferase]-lipoyllysine 2-oxidoreductase (decarboxylating, acceptor-acetylating) (r0383): (R)-lipoamide + H(+) + pyruvate => CO2 + (R)-S(6)-acetyldihydrolipoamide [mitochondrion]. Genes: (PDHA1 and PDHB) or PDHA2
- Retinal:NAD+ Oxidoreductase (HMR_6647): all-trans-retinal + NAD(+) + H2O => NADH + all-trans-retinoate + 2 H(+) [endoplasmic reticulum]. Genes: ALDH1A1 or ALDH1A2
- Retinal dehydrogenase (RADH): all-trans-retinal + NAD(+) + H2O => NADH + all-trans-retinoate + 2 H(+) [cytoplasm]
- AAPSAS (AADSACYCL): (S)-2-amino-6-oxohexanoate <=> H(+) + L-1-piperideine-6-carboxylate + H2O [cytoplasm]
- 5-Hydroxyindoleacetaldehyde:NAD+ oxidoreductase (5HOXINDACTOX): (5-hydroxyindol-3-yl)acetaldehyde + NAD(+) + H2O <=> NADH + 2 H(+) + (5-hydroxyindol-3-yl)acetate [cytoplasm]. Genes: ALDH1B1 or ALDH3A2 or ALDH7A1 or ALDH9A1 or ALDH2
- 5-Hydroxyindoleacetaldehyde:oxygen oxidoreductase (5HOXINDACTO2OX): (5-hydroxyindol-3-yl)acetaldehyde + O2 + H2O => H(+) + (5-hydroxyindol-3-yl)acetate + H2O2 [cytoplasm]. Genes: AOX1
- L-aminoadipate-semialdehyde dehydrogenase (NADH) (AASAD3): (S)-2-amino-6-oxohexanoate + NAD(+) + H2O => NADH + L-2-aminoadipate + 2 H(+) [cytoplasm]. Genes: ALDH7A1
- L-aminoadipate-semialdehyde dehydrogenase (NADH), mitochondrial (AASAD3m): (S)-2-amino-6-oxohexanoate + NAD(+) + H2O => NADH + L-2-aminoadipate + 2 H(+) [mitochondrion]
- 3-methyl-2-oxobutanoate:[dihydrolipoyllysine-residue (2-methylpropanoyl)transferase] lipoyllysine 2-oxidoreductase (decarboxylating, acceptor-2-methylpropanoylating) (r0385): (R)-lipoamide + H(+) + 3-methyl-2-oxobutanoate => CO2 + S(8)-(2-methylpropanoyl)dihydrolipoamide [mitochondrion]. Genes: BCKDHA and BCKDHB and TMEM91
- 4-methyl-2-oxopentanoate:[dihydrolipoyllysine-residue (2-methylpropanoyl)transferase] lipoyllysine 2-oxidoreductase (decarboxylating, acceptor-2-methylpropanoylating) (r0386): (R)-lipoamide + H(+) + 4-methyl-2-oxopentanoate => CO2 + S(8)-(3-methylbutanoyl)dihydrolipoamide [mitochondrion]. Genes: BCKDHA and BCKDHB and TMEM91
- Aldehyde dehydrogenase (phenylacetaldehyde, NADP) (ALDD19x_P): NADP(+) + 2-phenylacetaldehyde + H2O <=> NADPH + 2 H(+) + 2-phenylacetate [cytoplasm]. Genes: ALDH1A3 or ALDH3A1 or ALDH3B1 or ALDH3B2
- Aldehyde:NADP+ oxidoreductase Phenylalanine metabolism (r0548): NADP(+) + 2-phenylacetaldehyde + H2O => NADPH + 2 H(+) + 2-phenylacetate [mitochondrion]. Genes: ALDH1A3 or ALDH3A1 or ALDH3B1 or ALDH3B2
- Aldehyde dehydrogenase (phenylacetaldehyde, NAD) (ALDD19xr): NAD(+) + 2-phenylacetaldehyde + H2O => NADH + 2 H(+) + 2-phenylacetate [cytoplasm]. Genes: ALDH1A3 or ALDH3A1 or ALDH3B1 or ALDH3B2
- Phenylacetaldehyde:NAD+ oxidoreductase Phenylalanine metabolism / Styrene degradation (r0546): NAD(+) + 2-phenylacetaldehyde + H2O => NADH + 2 H(+) + 2-phenylacetate [mitochondrion]. Genes: ALDH1A3 or ALDH3A1 or ALDH3B1 or ALDH3B2
- Imidazole acetaldeyde dehydrogenase (IMACTD): NAD(+) + imidazole-4-acetaldehyde + H2O => NADH + 2 H(+) + imidazole-4-acetate [cytoplasm]. Genes: ALDH1A1 or ALDH1A2 or ALDH3A2 or ALDH7A1 or ALDH9A1
- Beta-Aminopropion aldehyde NAD+ oxidoreductase (BAMPPALDOX): NAD(+) + 3-aminopropanal + H2O => NADH + beta-alanine + 2 H(+) [cytoplasm]. Genes: ALDH1A1 or ALDH1A2 or ALDH3A2 or ALDH7A1 or ALDH9A1
- Aldehyde dehydrogenase 4 hydroxyphenylacetaldehyde NAD (4HALDD): NAD(+) + (4-hydroxyphenyl)acetaldehyde + H2O => NADH + 2 H(+) + 4-hydroxyphenylacetate [cytoplasm]. Genes: ALDH1A3 or ALDH3A1 or ALDH3B1 or ALDH3B2
- Aldehyde Dehydrogenase (NAD+) (HMR_4079): NADP(+) + 3-aminopropanal + H2O => NADPH + beta-alanine + 2 H(+) [cytoplasm]. Genes: ALDH1B1 or ALDH3A2 or ALDH7A1 or ALDH9A1 or ALDH2
- Methylmalonate-semialdehyde dehydrogenase (MMSAD1m): CoA + NAD(+) + 2-methyl-3-oxopropanoate => propanoyl-CoA + NADH + CO2 [mitochondrion]. Genes: ALDH6A1
- Methylmalonate-semialdehyde dehydrogenase (acylating) (MMSAD3m): CoA + NAD(+) + 3-oxopropanoate => acetyl-CoA + NADH + CO2 [mitochondrion]. Genes: ALDH6A1
- 2-Oxobutanoate dehydrogenase, cytosolic (OBDHc): CoA + NAD(+) + 2-oxobutanoate => propanoyl-CoA + NADH + CO2 [cytoplasm]
- 2 Oxobutanoate dehydrogenase (OBDHm): propanoyl-CoA + NADH + CO2 <=> CoA + NAD(+) + 2-oxobutanoate [mitochondrion]. Genes: DLD and DBT and BCKDHA and BCKDHB
- 2-oxoisovalerate dehydrogenase (acylating; 4-methyl-2-oxopentaoate), mitochondrial (OIVD1m): CoA + NAD(+) + 4-methyl-2-oxopentanoate => 3-methylbutanoyl-CoA + NADH + CO2 [mitochondrion]. Genes: DLD and DBT and BCKDHA and BCKDHB
- 2-oxoglutarate dehydrogenase (AKGDm): CoA + NAD(+) + 2-oxoglutarate => succinyl-CoA + NADH + CO2 [mitochondrion]. Genes: DLD and OGDH and DLST and PDHX
- Lactaldehyde dehydrogenase (LCADi): NAD(+) + (S)-lactaldehyde + H2O => NADH + (S)-lactate + 2 H(+) [cytoplasm]. Genes: ALDH1A1 or ALDH1A2 or ALDH1A3 or ALDH3A1 or ALDH3A2 or ALDH3B1 or ALDH3B2 or ALDH7A1 or ALDH9A1
- Lactaldehyde dehydrogenase, mitochondrial (LCADm): NAD(+) + (S)-lactaldehyde + H2O => NADH + (S)-lactate + 2 H(+) [mitochondrion]. Genes: ALDH1B1 or ALDH2 or ALDH4A1 or ALDH6A1 or ALDH18A1 or ALDH5A1
- Lactaldehyde dehydrogenase (LCADi_D): NAD(+) + (R)-lactaldehyde + H2O => NADH + (R)-lactate [cytoplasm]. Genes: ALDH1A1 or ALDH1A2 or ALDH1A3 or ALDH3A1 or ALDH3A2 or ALDH3B1 or ALDH3B2 or ALDH7A1 or ALDH9A1
- Retinal Dehydrogenase (RE1901R): NADH + 9-cis-retinoate + 2 H(+) <=> 9-cis-retinal + NAD(+) + H2O [endoplasmic reticulum]
- Glyceraldehyde-3-phosphate dehydrogenase (GAPD): (2R)-3-phospho-glyceroyl phosphate + NADH + 3 H(+) <=> NAD(+) + glyceraldehyde 3-phosphate + phosphate [cytoplasm]. Genes: GAPDHS or GAPDH
- Aminomuconate-semialdehyde dehydrogenase (AM6SAD): NADH + (2Z,4E)-2-aminomuconate + 2 H(+) <=> NAD(+) + 2-aminomuconate 6-semialdehyde + H2O [cytoplasm]
- 2-oxoisovalerate dehydrogenase (acylating; 3-methyl-2-oxopentanoate), mitochondrial (OIVD3m): CoA + 3-methyl-2-oxopentanoate + NAD(+) => NADH + (2S)-2-methylbutanoyl-CoA + CO2 [mitochondrion]. Genes: DLD and DBT and BCKDHA and BCKDHB
- (S)-3-Methyl-2-oxopentanoate:[dihydrolipoyllysine-residue (2-methylpropanoyl)transferase] lipoyllysine 2-oxidoreductase (decarboxylating, acceptor-2-methylpropanoylating) (r0670): (R)-lipoamide + 3-methyl-2-oxopentanoate + H(+) => CO2 + S(8)-(2-methylbutanoyl)dihydrolipoamide [mitochondrion]. Genes: BCKDHA and BCKDHB and TMEM91
- 3-Methoxy-4-hydroxyphenylglycolaldehyde:NAD+ oxidoreductase (3MOX4HOXPGALDOX): NAD(+) + 3-methoxy-4-hydroxyphenylglycolaldehyde + H2O => NADH + vanillylmandelic acid + H(+) [cytoplasm]. Genes: ALDH1A3 or ALDH3A1 or ALDH3B1 or ALDH3B2
- 3-Methoxy-4-hydroxyphenylglycolaldehyde:NAD+ oxidoreductase Tyrosine metabolism (r0756): NADH + vanillylmandelic acid + H(+) <=> NAD(+) + 3-methoxy-4-hydroxyphenylglycolaldehyde + H2O [mitochondrion]. Genes: ALDH1A3 or ALDH3A1 or ALDH3B1 or ALDH3B2
- 3-Methoxy-4-hydroxyphenylglycolaldehyde:NADP+ oxidoreductase (3MOX4HOXPGALDOX_NADP): NADP(+) + 3-methoxy-4-hydroxyphenylglycolaldehyde + H2O <=> NADPH + vanillylmandelic acid + H(+) [cytoplasm]. Genes: ALDH1A3 or ALDH3A1 or ALDH3B1 or ALDH3B2
- 3-Methoxy-4-hydroxyphenylglycolaldehyde:NADP+ oxidoreductase Tyrosine metabolism (r0757): NADP(+) + 3-methoxy-4-hydroxyphenylglycolaldehyde + H2O => NADPH + vanillylmandelic acid + H(+) [mitochondrion]. Genes: ALDH1A3 or ALDH3A1 or ALDH3B1 or ALDH3B2
- Aldehyde dehydrogenase 3 4 dihydroxyphenylacetaldehyde NAD (34DHALDD): NAD(+) + 3,4-dihydroxyphenylacetaldehyde + H2O => NADH + 2 H(+) + 3,4-dihydroxyphenylacetate [cytoplasm]. Genes: ALDH1A3 or ALDH3A1 or ALDH3B1 or ALDH3B2
- 34DHPLACOX LPAREN NADP RPAREN (34DHPLACOX_NADP): NADP(+) + 3,4-dihydroxyphenylacetaldehyde + H2O <=> NADPH + 2 H(+) + 3,4-dihydroxyphenylacetate [cytoplasm]. Genes: ALDH3A1 or ALDH3B1 or ALDH3B2
- 3,4-Dihydroxymandelaldehyde:NAD+ oxidoreductase (34DHXMANDACOX): NAD(+) + (R)-3,4-dihydroxymandelaldehyde + H2O => NADH + 2 H(+) + (R)-3,4-dihydroxymandelate [cytoplasm]. Genes: ALDH1A3 or ALDH3A1 or ALDH3B1
- 3,4-Dihydroxymandelaldehyde:NAD+ oxidoreductase Tyrosine metabolism (r0752): NADH + 2 H(+) + (R)-3,4-dihydroxymandelate <=> NAD(+) + (R)-3,4-dihydroxymandelaldehyde + H2O [mitochondrion]. Genes: ALDH1A3 or ALDH3A1 or ALDH3B1 or ALDH3B2
- 3,4-Dihydroxymandelaldehyde:NADP+ oxidoreductase (34DHXMANDACOX_NADP): NADP(+) + (R)-3,4-dihydroxymandelaldehyde + H2O <=> NADPH + 2 H(+) + (R)-3,4-dihydroxymandelate [cytoplasm]. Genes: ALDH3B1 or ALDH3B2
- 3,4-Dihydroxymandelaldehyde:NADP+ oxidoreductase Tyrosine metabolism (r0753): NADP(+) + (R)-3,4-dihydroxymandelaldehyde + H2O => NADPH + 2 H(+) + (R)-3,4-dihydroxymandelate [mitochondrion]. Genes: ALDH1A3 or ALDH3A1 or ALDH3B1 or ALDH3B2
- 3-Methoxy-4-hydroxyphenylacetaldehyde:NAD+ oxidoreductase (3M4HDXPAC): NADH + 2 H(+) + homovanillate <=> NAD(+) + (4-hydroxy-3-methoxyphenyl)acetaldehyde + H2O [cytoplasm]. Genes: ALDH1A3 or ALDH3A1 or ALDH3B1 or ALDH3B2
- 3-Methoxy-4-hydroxyphenylacetaldehyde:NAD+ oxidoreductase Tyrosine metabolism (r0754): NADH + 2 H(+) + homovanillate <=> NAD(+) + (4-hydroxy-3-methoxyphenyl)acetaldehyde + H2O [mitochondrion]. Genes: ALDH1A3 or ALDH3A1 or ALDH3B1 or ALDH3B2
- L 4 hydroxyglutamate semialdehyde dehydrogenase mitochondrial (4HGLSDm): L-4-hydroxyglutamate semialdehyde + NAD(+) + H2O => NADH + 2 H(+) + (4S)-4-hydroxy-L-glutamate [mitochondrion]. Genes: ALDH4A1
- 4HOXPACDOX LPAREN NADP RPAREN (4HOXPACDOX_NADP): NADP(+) + (4-hydroxyphenyl)acetaldehyde + H2O <=> NADPH + 2 H(+) + 4-hydroxyphenylacetate [cytoplasm]. Genes: ALDH1A3 or ALDH3A1 or ALDH3B1 or ALDH3B2
- Aminobutyraldehyde dehydrogenase (ABUTD): NAD(+) + 4-aminobutanal + H2O => NADH + 4-aminobutanoate + 2 H(+) [cytoplasm]. Genes: ALDH9A1
- Aldehyde dehydrogenase (indole-3-acetaldehyde, NAD) (ALDD20x): NAD(+) + indole-3-acetaldehyde + H2O => NADH + 2 H(+) + (indol-3-yl)acetate [cytoplasm]. Genes: ALDH1A1 or ALDH1A2 or ALDH3A2 or ALDH7A1 or ALDH9A1
- Aldehyde dehydrogenase indole 3 acetaldehyde NAD mitochondrial (ALDD20xm): NAD(+) + indole-3-acetaldehyde + H2O => NADH + 2 H(+) + (indol-3-yl)acetate [mitochondrion]. Genes: ALDH1B1 or ALDH2 or ALDH4A1
- Aldehyde dehydrogenase (acetaldehyde, NAD) (ALDD2x): NAD(+) + acetaldehyde + H2O => NADH + 2 H(+) + acetate [cytoplasm]. Genes: ALDH1A1 or ALDH1A2 or ALDH1A3 or ALDH1B1 or ALDH3A1 or ALDH3A2 or ALDH3B1 or ALDH3B2 or ALDH7A1 or ALDH9A1
- Aldehyde dehydrogenase acetylaldehyde NAD mitochondrial (ALDD2xm): NAD(+) + acetaldehyde + H2O => NADH + 2 H(+) + acetate [mitochondrion]. Genes: ALDH1B1 or ALDH2
- Aldehyde dehydrogenase (acetaldehyde, NADP) (ALDD2y): NADP(+) + acetaldehyde + H2O => NADPH + 2 H(+) + acetate [cytoplasm]. Genes: ALDH1A2 or ALDH1B1 or ALDH3A1 or ALDH3A2 or ALDH3B1 or ALDH3B2 or ALDH9A1
- Aldose reductase (ALR): NADP(+) + methylglyoxal + H2O => NADPH + 2 H(+) + pyruvate [cytoplasm]
- Betaine-aldehyde dehydrogenase (BETALDHx): NADH + 2 H(+) + glycine betaine <=> NAD(+) + betaine aldehyde + H2O [cytoplasm]. Genes: ALDH7A1
- Betaine-aldehyde dehydrogenase, mitochondrial (BETALDHxm): NAD(+) + betaine aldehyde + H2O => NADH + 2 H(+) + glycine betaine [mitochondrion]
- Betaine-aldehyde dehydrogenase (BETALDHy): NADP(+) + betaine aldehyde + H2O <=> NADPH + 2 H(+) + glycine betaine [cytoplasm]. Genes: ALDH7A1
- Glutamate-5-semialdehyde dehydrogenase, mitochondria (G5SDym): L-glutamyl 5-phosphate + NADPH + H(+) => L-glutamate 5-semialdehyde + NADP(+) + phosphate [mitochondrion]. Genes: ALDH18A1

Group: Oxidoreductases: acting on the aldehyde or oxo group of donors (EC 1.2)
